Glycerophospholipid metabolism in Luteimonas huabeiensis HB2 (part 2 of 2)
Subsystem of EMBL GEMs Luteimonas huabeiensis HB2, a genome-scale metabolic model of Luteimonas huabeiensis HB2. It holds 160 reactions and 16 genes.
The model file names no subsystems; reactions are grouped by the subsystem or pathway that their identifiers have in BiGG, VMH, KEGG or MetaCyc, so a group may be only a fragment of its pathway.

85. Lysophospholipase L1 (2-acylglycerophosphotidate, n-C12:0) (periplasm) (LPLIPAL1A120pp), EC 3.1.1.5
   1-dodecanoyl-sn-glycerol 3-phosphate + H2O → Dodecanoate (n-C12:0) + Glycerol 3-phosphate + H+  (periplasm)
   Genes: WP_024889089.1

86. Phospholipase A1 (phosphatidylglycerol, n-C12:0) (periplasm) (PLIPA1G120pp)
   H2O + Phosphatidylglycerol (didodecanoyl, n-C12:0) → 2-Acyl-sn-glycero-3-phosphoglycerol (n-C12:0) + Dodecanoate (n-C12:0) + H+  (periplasm)
   Genes: WP_024891075.1

87. Phospholipase A2 (phosphatidylglycerol, n-C12:0) (periplasm) (PLIPA2G120pp)
   H2O + Phosphatidylglycerol (didodecanoyl, n-C12:0) → 1-Acyl-sn-glycero-3-phosphoglycerol (n-C12:0) + Dodecanoate (n-C12:0) + H+  (periplasm)
   Genes: WP_024891075.1

88. Lysophospholipase L1 (2-acylglycerophosphoglycerol, n-C12:0) (periplasm) (LPLIPAL1G120pp)
   1-Acyl-sn-glycero-3-phosphoglycerol (n-C12:0) + H2O → Dodecanoate (n-C12:0) + Glycerophosphoglycerol + H+  (periplasm)
   Genes: WP_024889089.1

89. Glycerophosphodiester phosphodiesterase (Glycerophosphoglycerol) (GPDDA4pp), EC 3.1.4.46
   Glycerophosphoglycerol + H2O → Glycerol + Glycerol 3-phosphate + H+  (periplasm)
   Genes: WP_024889166.1

90. Cardiolipin synthase (periplasmic, n-C14:0) (CLPNS140pp)
   2 Phosphatidylglycerol (ditetradecanoyl, n-C14:0) ⇌ Cardiolipin (tetratetradecanoyl, n-C14:0) + Glycerol  (periplasm)
   Genes: WP_024888910.1 or WP_024890231.1 or WP_024890445.1

91. Cardiolipin hydrolase (periplasm, n-C14:0) (CLPNH140pp)
   Cardiolipin (tetratetradecanoyl, n-C14:0) + H2O → H+ + 1,2-ditetradecanoyl-sn-glycerol 3-phosphate + Phosphatidylglycerol (ditetradecanoyl, n-C14:0)  (periplasm)

92. Phospholipase A2 (phosphatidate, n-C14:0) (periplasm) (PLIPA2A140pp), EC 3.1.1.4
   H2O + 1,2-ditetradecanoyl-sn-glycerol 3-phosphate → 1-tetradecanoyl-sn-glycerol 3-phosphate + H+ + Tetradecanoate (n-C14:0)  (periplasm)
   Genes: WP_024891075.1

93. Lysophospholipase L1 (2-acylglycerophosphotidate, n-C14:0) (periplasm) (LPLIPAL1A140pp), EC 3.1.1.5
   1-tetradecanoyl-sn-glycerol 3-phosphate + H2O → Glycerol 3-phosphate + H+ + Tetradecanoate (n-C14:0)  (periplasm)
   Genes: WP_024889089.1

94. Phospholipase A1 (phosphatidylglycerol, n-C14:0) (periplasm) (PLIPA1G140pp)
   H2O + Phosphatidylglycerol (ditetradecanoyl, n-C14:0) → 2-Acyl-sn-glycero-3-phosphoglycerol (n-C14:0) + H+ + Tetradecanoate (n-C14:0)  (periplasm)
   Genes: WP_024891075.1

95. Phospholipase A2 (phosphatidylglycerol, n-C14:0) (periplasm) (PLIPA2G140pp)
   H2O + Phosphatidylglycerol (ditetradecanoyl, n-C14:0) → 1-Acyl-sn-glycero-3-phosphoglycerol (n-C14:0) + H+ + Tetradecanoate (n-C14:0)  (periplasm)
   Genes: WP_024891075.1

96. Lysophospholipase L1 (2-acylglycerophosphoglycerol, n-C14:0) (periplasm) (LPLIPAL1G140pp)
   1-Acyl-sn-glycero-3-phosphoglycerol (n-C14:0) + H2O → Glycerophosphoglycerol + H+ + Tetradecanoate (n-C14:0)  (periplasm)
   Genes: WP_024889089.1

97. Cardiolipin synthase (periplasmic, n-C14:1) (CLPNS141pp)
   2 Phosphatidylglycerol (ditetradec-7-enoyl, n-C14:1) ⇌ Cardiolipin (tetratetradec-7-enoyl, n-C14:1) + Glycerol  (periplasm)
   Genes: WP_024888910.1 or WP_024890231.1 or WP_024890445.1

98. Cardiolipin hydrolase (periplasm, n-C14:1) (CLPNH141pp)
   Cardiolipin (tetratetradec-7-enoyl, n-C14:1) + H2O → H+ + 1,2-ditetradec-7-enoyl-sn-glycerol 3-phosphate + Phosphatidylglycerol (ditetradec-7-enoyl, n-C14:1)  (periplasm)

99. Phospholipase A2 (phosphatidate, n-C14:1) (periplasm) (PLIPA2A141pp), EC 3.1.1.4
   H2O + 1,2-ditetradec-7-enoyl-sn-glycerol 3-phosphate → 1-tetradec-7-enoyl-sn-glycerol 3-phosphate + H+ + Tetradecenoate (n-C14:1)  (periplasm)
   Genes: WP_024891075.1

100. Lysophospholipase L1 (2-acylglycerophosphotidate, n-C14:1) (periplasm) (LPLIPAL1A141pp), EC 3.1.1.5
   1-tetradec-7-enoyl-sn-glycerol 3-phosphate + H2O → Glycerol 3-phosphate + H+ + Tetradecenoate (n-C14:1)  (periplasm)
   Genes: WP_024889089.1

101. Phospholipase A1 (phosphatidylglycerol, n-C14:1) (periplasm) (PLIPA1G141pp)
   H2O + Phosphatidylglycerol (ditetradec-7-enoyl, n-C14:1) → 2-Acyl-sn-glycero-3-phosphoglycerol (n-C14:1) + H+ + Tetradecenoate (n-C14:1)  (periplasm)
   Genes: WP_024891075.1

102. Phospholipase A2 (phosphatidylglycerol, n-C14:1) (periplasm) (PLIPA2G141pp)
   H2O + Phosphatidylglycerol (ditetradec-7-enoyl, n-C14:1) → 1-Acyl-sn-glycero-3-phosphoglycerol (n-C14:1) + H+ + Tetradecenoate (n-C14:1)  (periplasm)
   Genes: WP_024891075.1

103. Lysophospholipase L1 (2-acylglycerophosphoglycerol, n-C14:1) (periplasm) (LPLIPAL1G141pp)
   1-Acyl-sn-glycero-3-phosphoglycerol (n-C14:1) + H2O → Glycerophosphoglycerol + H+ + Tetradecenoate (n-C14:1)  (periplasm)
   Genes: WP_024889089.1

104. Cardiolipin synthase (periplasmic, n-C16:0) (CLPNS160pp)
   2 Phosphatidylglycerol (dihexadecanoyl, n-C16:0) ⇌ Cardiolipin (tetrahexadecanoyl, n-C16:0) + Glycerol  (periplasm)
   Genes: WP_024888910.1 or WP_024890231.1 or WP_024890445.1

105. Cardiolipin hydrolase (periplasm, n-C16:0) (CLPNH160pp)
   Cardiolipin (tetrahexadecanoyl, n-C16:0) + H2O → H+ + 1,2-dihexadecanoyl-sn-glycerol 3-phosphate + Phosphatidylglycerol (dihexadecanoyl, n-C16:0)  (periplasm)

106. Phospholipase A2 (phosphatidate, n-C16:0) (periplasm) (PLIPA2A160pp), EC 3.1.1.4
   H2O + 1,2-dihexadecanoyl-sn-glycerol 3-phosphate → 1-hexadecanoyl-sn-glycerol 3-phosphate + H+ + Hexadecanoate (n-C16:0)  (periplasm)
   Genes: WP_024891075.1

107. Lysophospholipase L1 (2-acylglycerophosphotidate, n-C16:0) (periplasm) (LPLIPAL1A160pp), EC 3.1.1.5
   1-hexadecanoyl-sn-glycerol 3-phosphate + H2O → Glycerol 3-phosphate + H+ + Hexadecanoate (n-C16:0)  (periplasm)
   Genes: WP_024889089.1

108. Phospholipase A1 (phosphatidylglycerol, n-C16:0) (periplasm) (PLIPA1G160pp)
   H2O + Phosphatidylglycerol (dihexadecanoyl, n-C16:0) → 2-Acyl-sn-glycero-3-phosphoglycerol (n-C16:0) + H+ + Hexadecanoate (n-C16:0)  (periplasm)
   Genes: WP_024891075.1

109. Phospholipase A2 (phosphatidylglycerol, n-C16:0) (periplasm) (PLIPA2G160pp)
   H2O + Phosphatidylglycerol (dihexadecanoyl, n-C16:0) → 1-Acyl-sn-glycero-3-phosphoglycerol (n-C16:0) + H+ + Hexadecanoate (n-C16:0)  (periplasm)
   Genes: WP_024891075.1

110. Lysophospholipase L1 (2-acylglycerophosphoglycerol, n-C16:0) (periplasm) (LPLIPAL1G160pp)
   1-Acyl-sn-glycero-3-phosphoglycerol (n-C16:0) + H2O → Glycerophosphoglycerol + H+ + Hexadecanoate (n-C16:0)  (periplasm)
   Genes: WP_024889089.1

111. Cardiolipin synthase (periplasmic, n-C16:1) (CLPNS161pp)
   2 Phosphatidylglycerol (dihexadec-9-enoyl, n-C16:1) ⇌ Cardiolipin (tetrahexadec-9-enoyl, n-C16:1) + Glycerol  (periplasm)
   Genes: WP_024888910.1 or WP_024890231.1 or WP_024890445.1

112. Cardiolipin hydrolase (periplasm, n-C16:1) (CLPNH161pp)
   Cardiolipin (tetrahexadec-9-enoyl, n-C16:1) + H2O → H+ + 1,2-dihexadec-9-enoyl-sn-glycerol 3-phosphate + Phosphatidylglycerol (dihexadec-9-enoyl, n-C16:1)  (periplasm)

113. Phospholipase A2 (phosphatidate, n-C16:1) (periplasm) (PLIPA2A161pp)
   H2O + 1,2-dihexadec-9-enoyl-sn-glycerol 3-phosphate → 1-hexadec-9-enoyl-sn-glycerol 3-phosphate + H+ + Hexadecenoate (n-C16:1)  (periplasm)
   Genes: WP_024891075.1

114. Lysophospholipase L1 (2-acylglycerophosphotidate, n-C16:1) (periplasm) (LPLIPAL1A161pp)
   1-hexadec-9-enoyl-sn-glycerol 3-phosphate + H2O → Glycerol 3-phosphate + H+ + Hexadecenoate (n-C16:1)  (periplasm)
   Genes: WP_024889089.1

115. Phospholipase A1 (phosphatidylglycerol, n-C16:1) (periplasm) (PLIPA1G161pp)
   H2O + Phosphatidylglycerol (dihexadec-9-enoyl, n-C16:1) → 2-Acyl-sn-glycero-3-phosphoglycerol (n-C16:1) + H+ + Hexadecenoate (n-C16:1)  (periplasm)
   Genes: WP_024891075.1

116. Phospholipase A2 (phosphatidylglycerol, n-C16:1) (periplasm) (PLIPA2G161pp)
   H2O + Phosphatidylglycerol (dihexadec-9-enoyl, n-C16:1) → 1-Acyl-sn-glycero-3-phosphoglycerol (n-C16:1) + H+ + Hexadecenoate (n-C16:1)  (periplasm)
   Genes: WP_024891075.1

117. Lysophospholipase L1 (2-acylglycerophosphoglycerol, n-C16:1) (periplasm) (LPLIPAL1G161pp)
   1-Acyl-sn-glycero-3-phosphoglycerol (n-C16:1) + H2O → Glycerophosphoglycerol + H+ + Hexadecenoate (n-C16:1)  (periplasm)
   Genes: WP_024889089.1

118. Cardiolipin synthase (periplasmic, n-C18:0) (CLPNS180pp)
   2 Phosphatidylglycerol (dioctadecanoyl, n-C18:0) ⇌ Cardiolipin (tetraoctadecanoyl, n-C18:0) + Glycerol  (periplasm)
   Genes: WP_024888910.1 or WP_024890231.1 or WP_024890445.1

119. Cardiolipin hydrolase (periplasm, n-C18:0) (CLPNH180pp)
   Cardiolipin (tetraoctadecanoyl, n-C18:0) + H2O → H+ + 1,2-dioctadecanoyl-sn-glycerol 3-phosphate + Phosphatidylglycerol (dioctadecanoyl, n-C18:0)  (periplasm)

120. Phospholipase A2 (phosphatidate, n-C18:0) (periplasm) (PLIPA2A180pp), EC 3.1.1.4
   H2O + 1,2-dioctadecanoyl-sn-glycerol 3-phosphate → 1-octadecanoyl-sn-glycerol 3-phosphate + H+ + Octadecanoate (n-C18:0)  (periplasm)
   Genes: WP_024891075.1

121. Lysophospholipase L1 (2-acylglycerophosphotidate, n-C18:0) (periplasm) (LPLIPAL1A180pp), EC 3.1.1.5
   1-octadecanoyl-sn-glycerol 3-phosphate + H2O → Glycerol 3-phosphate + H+ + Octadecanoate (n-C18:0)  (periplasm)
   Genes: WP_024889089.1

122. Phospholipase A1 (phosphatidylglycerol, n-C18:0) (periplasm) (PLIPA1G180pp)
   H2O + Phosphatidylglycerol (dioctadecanoyl, n-C18:0) → 2-Acyl-sn-glycero-3-phosphoglycerol (n-C18:0) + H+ + Octadecanoate (n-C18:0)  (periplasm)
   Genes: WP_024891075.1

123. Phospholipase A2 (phosphatidylglycerol, n-C18:0) (periplasm) (PLIPA2G180pp)
   H2O + Phosphatidylglycerol (dioctadecanoyl, n-C18:0) → 1-Acyl-sn-glycero-3-phosphoglycerol (n-C18:0) + H+ + Octadecanoate (n-C18:0)  (periplasm)
   Genes: WP_024891075.1

124. Lysophospholipase L1 (2-acylglycerophosphoglycerol, n-C18:0) (periplasm) (LPLIPAL1G180pp)
   1-Acyl-sn-glycero-3-phosphoglycerol (n-C18:0) + H2O → Glycerophosphoglycerol + H+ + Octadecanoate (n-C18:0)  (periplasm)
   Genes: WP_024889089.1

125. Cardiolipin synthase (periplasmic, n-C18:1) (CLPNS181pp)
   2 Phosphatidylglycerol (dioctadec-11-enoyl, n-C18:1) ⇌ Cardiolipin (tetraoctadec-11-enoyl, n-C18:1) + Glycerol  (periplasm)
   Genes: WP_024888910.1 or WP_024890231.1 or WP_024890445.1

126. Cardiolipin hydrolase (periplasm, n-C18:1) (CLPNH181pp)
   Cardiolipin (tetraoctadec-11-enoyl, n-C18:1) + H2O → H+ + 1,2-dioctadec-11-enoyl-sn-glycerol 3-phosphate + Phosphatidylglycerol (dioctadec-11-enoyl, n-C18:1)  (periplasm)

127. Phospholipase A2 (phosphatidate, n-C18:1) (periplasm) (PLIPA2A181pp)
   H2O + 1,2-dioctadec-11-enoyl-sn-glycerol 3-phosphate → 1-octadec-11-enoyl-sn-glycerol 3-phosphate + H+ + Octadecenoate (n-C18:1)  (periplasm)
   Genes: WP_024891075.1

128. Lysophospholipase L1 (2-acylglycerophosphotidate, n-C18:1) (periplasm) (LPLIPAL1A181pp)
   1-octadec-11-enoyl-sn-glycerol 3-phosphate + H2O → Glycerol 3-phosphate + H+ + Octadecenoate (n-C18:1)  (periplasm)
   Genes: WP_024889089.1

129. Phospholipase A1 (phosphatidylglycerol, n-C18:1) (periplasm) (PLIPA1G181pp)
   H2O + Phosphatidylglycerol (dioctadec-11-enoyl, n-C18:1) → 2-Acyl-sn-glycero-3-phosphoglycerol (n-C18:1) + H+ + Octadecenoate (n-C18:1)  (periplasm)
   Genes: WP_024891075.1

130. Phospholipase A2 (phosphatidylglycerol, n-C18:1) (periplasm) (PLIPA2G181pp)
   H2O + Phosphatidylglycerol (dioctadec-11-enoyl, n-C18:1) → 1-Acyl-sn-glycero-3-phosphoglycerol (n-C18:1) + H+ + Octadecenoate (n-C18:1)  (periplasm)
   Genes: WP_024891075.1

131. Lysophospholipase L1 (2-acylglycerophosphoglycerol, n-C18:1) (periplasm) (LPLIPAL1G181pp)
   1-Acyl-sn-glycero-3-phosphoglycerol (n-C18:1) + H2O → Glycerophosphoglycerol + H+ + Octadecenoate (n-C18:1)  (periplasm)
   Genes: WP_024889089.1

132. Phosphatidylglycerol phosphate phosphatase (periplasm, n-C14:0) (PGPP140pp)
   H2O + Phosphatidylglycerophosphate (ditetradecanoyl, n-C14:0) → Phosphatidylglycerol (ditetradecanoyl, n-C14:0) + Phosphate  (periplasm)
   Genes: WP_024889849.1

133. Phosphatidylglycerol phosphate phosphatase (periplasm, n-C14:1) (PGPP141pp)
   H2O + Phosphatidylglycerophosphate (ditetradec-7-enoyl, n-C14:1) → Phosphatidylglycerol (ditetradec-7-enoyl, n-C14:1) + Phosphate  (periplasm)
   Genes: WP_024889849.1

134. Phosphatidylglycerol phosphate phosphatase (periplasm, n-C16:0) (PGPP160pp), EC 3.1.3.27
   H2O + Phosphatidylglycerophosphate (dihexadecanoyl, n-C16:0) → Phosphatidylglycerol (dihexadecanoyl, n-C16:0) + Phosphate  (periplasm)
   Genes: WP_024889849.1

135. Phosphatidylglycerol phosphate phosphatase (periplasm, n-C16:1) (PGPP161pp), EC 3.1.3.27
   H2O + Phosphatidylglycerophosphate (dihexadec-9-enoyl, n-C16:1) → Phosphatidylglycerol (dihexadec-9-enoyl, n-C16:1) + Phosphate  (periplasm)
   Genes: WP_024889849.1

136. Phosphatidylglycerol phosphate phosphatase (periplasm, n-C18:0) (PGPP180pp), EC 3.1.3.27
   H2O + Phosphatidylglycerophosphate (dioctadecanoyl, n-C18:0) → Phosphatidylglycerol (dioctadecanoyl, n-C18:0) + Phosphate  (periplasm)
   Genes: WP_024889849.1

137. Phosphatidylglycerol phosphate phosphatase (periplasm, n-C18:1) (PGPP181pp), EC 3.1.3.27
   H2O + Phosphatidylglycerophosphate (dioctadec-11-enoyl, n-C18:1) → Phosphatidylglycerol (dioctadec-11-enoyl, n-C18:1) + Phosphate  (periplasm)
   Genes: WP_024889849.1

138. Phospholipase A1 (phosphatidylethanolamine, n-C12:0) (periplasm) (PLIPA1E120pp)
   H2O + Phosphatidylethanolamine (didodecanoyl, n-C12:0) → 2-Acyl-sn-glycero-3-phosphoethanolamine (n-C12:0) + Dodecanoate (n-C12:0) + H+  (periplasm)
   Genes: WP_024891075.1

139. Phospholipase A1 (phosphatidylethanolamine, n-C14:0) (periplasm) (PLIPA1E140pp)
   H2O + Phosphatidylethanolamine (ditetradecanoyl, n-C14:0) → 2-Acyl-sn-glycero-3-phosphoethanolamine (n-C14:0) + H+ + Tetradecanoate (n-C14:0)  (periplasm)
   Genes: WP_024891075.1

140. Phospholipase A1 (phosphatidylethanolamine, n-C14:1) (periplasm) (PLIPA1E141pp)
   H2O + Phosphatidylethanolamine (ditetradec-7-enoyl, n-C14:1) → 2-Acyl-sn-glycero-3-phosphoethanolamine (n-C14:1) + H+ + Tetradecenoate (n-C14:1)  (periplasm)
   Genes: WP_024891075.1

141. Phospholipase A1 (phosphatidylethanolamine, n-C16:0) (periplasm) (PLIPA1E160pp), EC 3.1.1.32
   H2O + Phosphatidylethanolamine (dihexadecanoyl, n-C16:0) → 2-Acyl-sn-glycero-3-phosphoethanolamine (n-C16:0) + H+ + Hexadecanoate (n-C16:0)  (periplasm)
   Genes: WP_024891075.1

142. Phospholipase A1 (phosphatidylethanolamine, n-C16:1) (periplasm) (PLIPA1E161pp)
   H2O + Phosphatidylethanolamine (dihexadec-9enoyl, n-C16:1) → 2-Acyl-sn-glycero-3-phosphoethanolamine (n-C16:1) + H+ + Hexadecenoate (n-C16:1)  (periplasm)
   Genes: WP_024891075.1

143. Phospholipase A1 (phosphatidylethanolamine, n-C18:0) (periplasm) (PLIPA1E180pp), EC 3.1.1.32
   H2O + Phosphatidylethanolamine (dioctadecanoyl, n-C18:0) → 2-Acyl-sn-glycero-3-phosphoethanolamine (n-C18:0) + H+ + Octadecanoate (n-C18:0)  (periplasm)
   Genes: WP_024891075.1

144. Phospholipase A1 (phosphatidylethanolamine, n-C18:1) (periplasm) (PLIPA1E181pp)
   H2O + Phosphatidylethanolamine (dioctadec-11-enoyl, n-C18:1) → 2-Acyl-sn-glycero-3-phosphoethanolamine (n-C18:1) + H+ + Octadecenoate (n-C18:1)  (periplasm)
   Genes: WP_024891075.1

145. Phospholipase A2 (phosphatidylethanolamine, n-C12:0) (periplasm) (PLIPA2E120pp)
   H2O + Phosphatidylethanolamine (didodecanoyl, n-C12:0) → 1-Acyl-sn-glycero-3-phosphoethanolamine (n-C12:0) + Dodecanoate (n-C12:0) + H+  (periplasm)
   Genes: WP_024891075.1

146. Lysophospholipase L1 (2-acylglycerophosphoethanolamine, n-C12:0) (periplasm) (LPLIPAL1E120pp)
   1-Acyl-sn-glycero-3-phosphoethanolamine (n-C12:0) + H2O → Dodecanoate (n-C12:0) + Sn-Glycero-3-phosphoethanolamine + H+  (periplasm)
   Genes: WP_024889089.1

147. Glycerophosphodiester phosphodiesterase (Glycerophosphoethanolamine) (GPDDA2pp), EC 3.1.4.46
   Sn-Glycero-3-phosphoethanolamine + H2O → Ethanolamine + Glycerol 3-phosphate + H+  (periplasm)
   Genes: WP_024889166.1

148. Phospholipase A2 (phosphatidylethanolamine, n-C14:0) (periplasm) (PLIPA2E140pp)
   H2O + Phosphatidylethanolamine (ditetradecanoyl, n-C14:0) → 1-Acyl-sn-glycero-3-phosphoethanolamine (n-C14:0) + H+ + Tetradecanoate (n-C14:0)  (periplasm)
   Genes: WP_024891075.1

149. Lysophospholipase L1 (2-acylglycerophosphoethanolamine, n-C14:0) (periplasm) (LPLIPAL1E140pp)
   1-Acyl-sn-glycero-3-phosphoethanolamine (n-C14:0) + H2O → Sn-Glycero-3-phosphoethanolamine + H+ + Tetradecanoate (n-C14:0)  (periplasm)
   Genes: WP_024889089.1

150. Phospholipase A2 (phosphatidylethanolamine, n-C14:1) (periplasm) (PLIPA2E141pp)
   H2O + Phosphatidylethanolamine (ditetradec-7-enoyl, n-C14:1) → 1-Acyl-sn-glycero-3-phosphoethanolamine (n-C14:1) + H+ + Tetradecenoate (n-C14:1)  (periplasm)
   Genes: WP_024891075.1

151. Lysophospholipase L1 (2-acylglycerophosphoethanolamine, n-C14:1) (periplasm) (LPLIPAL1E141pp)
   1-Acyl-sn-glycero-3-phosphoethanolamine (n-C14:1) + H2O → Sn-Glycero-3-phosphoethanolamine + H+ + Tetradecenoate (n-C14:1)  (periplasm)
   Genes: WP_024889089.1

152. Phospholipase A2 (phosphatidylethanolamine, n-C16:0) (periplasm) (PLIPA2E160pp)
   H2O + Phosphatidylethanolamine (dihexadecanoyl, n-C16:0) → 1-Acyl-sn-glycero-3-phosphoethanolamine (n-C16:0) + H+ + Hexadecanoate (n-C16:0)  (periplasm)
   Genes: WP_024891075.1

153. Lysophospholipase L1 (2-acylglycerophosphoethanolamine, n-C16:0) (periplasm) (LPLIPAL1E160pp)
   1-Acyl-sn-glycero-3-phosphoethanolamine (n-C16:0) + H2O → Sn-Glycero-3-phosphoethanolamine + H+ + Hexadecanoate (n-C16:0)  (periplasm)
   Genes: WP_024889089.1

154. Phospholipase A2 (phosphatidylethanolamine, n-C16:1) (periplasm) (PLIPA2E161pp)
   H2O + Phosphatidylethanolamine (dihexadec-9enoyl, n-C16:1) → 1-Acyl-sn-glycero-3-phosphoethanolamine (n-C16:1) + H+ + Hexadecenoate (n-C16:1)  (periplasm)
   Genes: WP_024891075.1

155. Lysophospholipase L1 (2-acylglycerophosphoethanolamine, n-C16:1) (periplasm) (LPLIPAL1E161pp)
   1-Acyl-sn-glycero-3-phosphoethanolamine (n-C16:1) + H2O → Sn-Glycero-3-phosphoethanolamine + H+ + Hexadecenoate (n-C16:1)  (periplasm)
   Genes: WP_024889089.1

156. Phospholipase A2 (phosphatidylethanolamine, n-C18:0) (periplasm) (PLIPA2E180pp)
   H2O + Phosphatidylethanolamine (dioctadecanoyl, n-C18:0) → 1-Acyl-sn-glycero-3-phosphoethanolamine (n-C18:0) + H+ + Octadecanoate (n-C18:0)  (periplasm)
   Genes: WP_024891075.1

157. Lysophospholipase L1 (2-acylglycerophosphoethanolamine, n-C18:0) (periplasm) (LPLIPAL1E180pp)
   1-Acyl-sn-glycero-3-phosphoethanolamine (n-C18:0) + H2O → Sn-Glycero-3-phosphoethanolamine + H+ + Octadecanoate (n-C18:0)  (periplasm)
   Genes: WP_024889089.1

158. Phospholipase A2 (phosphatidylethanolamine, n-C18:1) (periplasm) (PLIPA2E181pp)
   H2O + Phosphatidylethanolamine (dioctadec-11-enoyl, n-C18:1) → 1-Acyl-sn-glycero-3-phosphoethanolamine (n-C18:1) + H+ + Octadecenoate (n-C18:1)  (periplasm)
   Genes: WP_024891075.1

159. Lysophospholipase L1 (2-acylglycerophosphoethanolamine, n-C18:1) (periplasm) (LPLIPAL1E181pp)
   1-Acyl-sn-glycero-3-phosphoethanolamine (n-C18:1) + H2O → Sn-Glycero-3-phosphoethanolamine + H+ + Octadecenoate (n-C18:1)  (periplasm)
   Genes: WP_024889089.1

160. Sulfite reductase (SO3R)
   5 H+ + 3 NADH + Sulfite → 3 H2O + Hydrogen sulfide + 3 NAD+  (cytosol)